Fructose and mannose metabolism in Vibrio harveyi 1DA3
Subsystem of AGORA2 Vibrio harveyi 1DA3, a genome-scale metabolic model of Vibrio harveyi 1DA3, version 2.01. It holds 6 reactions and 13 genes.

- D-Fructose 1-phosphate ⇌ Dihydroxyacetone phosphate + D-Glyceraldehyde in the cytosol. D-Fructose 1-Phosphate D-Glyceraldehyde-3-Phosphate-Lyase (EC 4.1.2.13), encoded by Vibrio_harveyi_1DA3__.RAST.CDS.4304.
- ATP + D-Mannose → ADP + H+ + D-Mannose 6-phosphate in the cytosol. Hexokinase (D-Mannose:ATP) (EC 2.7.1.1, 2.7.1.7), no gene assigned.
- D-Mannose 6-phosphate ⇌ D-Fructose 6-phosphate in the cytosol. Mannose-6-Phosphate Isomerase (EC 5.3.1.8), encoded by Vibrio_harveyi_1DA3__.RAST.CDS.640 or Vibrio_harveyi_1DA3__.RAST.CDS.4668 or Vibrio_harveyi_1DA3__.RAST.CDS.4415 or Vibrio_harveyi_1DA3__.RAST.CDS.1679 or Vibrio_harveyi_1DA3__.RAST.CDS.639 or Vibrio_harveyi_1DA3__.RAST.CDS.5048.
- D-Mannitol 1-phosphate + NAD+ ⇌ D-Fructose 6-phosphate + H+ + NADH in the cytosol. mannitol-1-phosphate 5-dehydrogenase (EC 1.1.1.17), encoded by Vibrio_harveyi_1DA3__.RAST.CDS.3802.
- ATP + D-Fructose → ADP + D-Fructose 6-phosphate + H+ in the cytosol. Hexokinase (D-Fructose:ATP) (EC 2.7.1.1, 2.7.1.4), encoded by Vibrio_harveyi_1DA3__.RAST.CDS.2299.
- H2O + mannotriose (beta-1,4) ⇌ D-Galactose + Melibiose in the cytosol. Alpha-galactosidase (EC 3.2.1.22), encoded by Vibrio_harveyi_1DA3__.RAST.CDS.2860 or Vibrio_harveyi_1DA3__.RAST.CDS.3934 or Vibrio_harveyi_1DA3__.RAST.CDS.2908 or Vibrio_harveyi_1DA3__.RAST.CDS.4161.

Genes: Vibrio_harveyi_1DA3__.RAST.CDS.4304, Vibrio_harveyi_1DA3__.RAST.CDS.2299, Vibrio_harveyi_1DA3__.RAST.CDS.3802, Vibrio_harveyi_1DA3__.RAST.CDS.640, Vibrio_harveyi_1DA3__.RAST.CDS.4668, Vibrio_harveyi_1DA3__.RAST.CDS.4415, Vibrio_harveyi_1DA3__.RAST.CDS.1679, Vibrio_harveyi_1DA3__.RAST.CDS.639, Vibrio_harveyi_1DA3__.RAST.CDS.5048, Vibrio_harveyi_1DA3__.RAST.CDS.2860, Vibrio_harveyi_1DA3__.RAST.CDS.3934, Vibrio_harveyi_1DA3__.RAST.CDS.2908, Vibrio_harveyi_1DA3__.RAST.CDS.4161